DUMP biosynthesis in Flavobacterium urumqiense

Class: Pyrimidine metabolism. Proteins placed by automatic annotation (unreviewed entries).

Sub-pathway: dUMP from dCTP (dUTP route)
Step 2 of 2: dUTP diphosphatase (EC 3.6.1.23). Genes: dut (SAMN04488130_101351, A0A1H5SM49)
  dUTP + H2O = dUMP + diphosphate + H(+) [RHEA:10248]
